Organism: Pseudomonas sihuiensis. Proteins placed by automatic annotation (unreviewed entries).

Sub-pathway: L-glutamate 5-semialdehyde from L-glutamate
Step 1 of 2: glutamate 5-kinase (EC 2.7.2.11). Genes: proB (SAMN05216363_2909, A0A1H2M7N6)
  L-glutamate + ATP = L-glutamyl 5-phosphate + ADP [RHEA:14877]
Step 2 of 2: glutamate-5-semialdehyde dehydrogenase (EC 1.2.1.41). Genes: proA (SAMN05216363_3036, A0A1H2MA52)
  L-glutamate 5-semialdehyde + phosphate + NADP(+) = L-glutamyl 5-phosphate + NADPH + H(+) [RHEA:19541]

Sub-pathway: L-proline from L-glutamate 5-semialdehyde
Step 1 of 1: pyrroline-5-carboxylate reductase (EC 1.5.1.2). Genes: proC (SAMN05216363_3387, A0A1H2MI61)
  L-proline + NAD(+) = (S)-1-pyrroline-5-carboxylate + NADH + 2 H(+) [RHEA:14105]
  L-proline + NADP(+) = (S)-1-pyrroline-5-carboxylate + NADPH + 2 H(+) [RHEA:14109]

Pathway: L-proline biosynthesis (amino-acid biosynthesis) in Pseudomonas sihuiensis.
